Organism: Oleispira antarctica RB-8. Proteins placed by automatic annotation (unreviewed entries).

Sub-pathway: CO(2) and NH(3) from urea (urease route)
Step 1 of 1: urease (EC 3.5.1.5). Genes: ureC (OLEAN_C37260, R4YS28), ureB (OLEAN_C37270, R4YUI9), ureA (OLEAN_C37280, R4YVB4)
  urea + 2 H2O + H(+) = hydrogencarbonate + 2 NH4(+) [RHEA:20557]

Pathway: urea degradation (nitrogen metabolism) in Oleispira antarctica RB-8.
